Thiamine metabolism - Streptomyces sp. NL15-2K
KEGG pathway kbu00730
Organism: Streptomyces sp. NL15-2K (Prokaryotes > Bacteria > Actinomycetota > Streptomyces)
The steps and any description are KEGG's general ones. This genome's genes are matched to them by orthology.
Class: Metabolism > Metabolism of cofactors and vitamins

Thiamine biosynthesis, prokaryotes, AIR (+ DXP/glycine) => TMP/TPP (module M00895, partly present)
1) Sulfur-carrier protein => Adenylyl-[sulfur-carrier protein]. Reaction R07459. No gene is listed for this step.
2) Adenylyl-[sulfur-carrier protein] => Thiocarboxy-[sulfur-carrier protein]. Reaction R07461. No gene is listed for this step.
3) New starting compound: Glycine => Iminoglycine. Glycine + Oxygen <=> Iminoglycine + Hydrogen peroxide (R07463, EC 1.4.3.19). Catalysed by glycine oxidase: thiO (Q4V64_13180).
4) 1-Deoxy-D-xylulose 5-phosphate + Iminoglycine + Thiocarboxy-[sulfur-carrier protein] => 2-[(2R,5Z)-2-Carboxy-4-methylthiazol-5(2H)-ylidene]ethyl phosphate. 1-Deoxy-D-xylulose 5-phosphate + Iminoglycine + Thiocarboxy-[sulfur-carrier protein] <=> 2-[(2R,5Z)-2-Carboxy-4-methylthiazol-5(2H)-ylidene]ethyl phosphate + Sulfur-carrier protein + 2 H2O (R10247, EC 2.8.1.10). Catalysed by thiazole synthase: Q4V64_13190.
5) 2-[(2R,5Z)-2-Carboxy-4-methylthiazol-5(2H)-ylidene]ethyl phosphate => 2-(2-Carboxy-4-methylthiazol-5-yl)ethyl phosphate. Reaction R09977. No gene is listed for this step.
6) New starting compound: Aminoimidazole ribotide => 4-Amino-2-methyl-5-(phosphooxymethyl)pyrimidine. Aminoimidazole ribotide + S-Adenosyl-L-methionine <=> 4-Amino-2-methyl-5-(phosphooxymethyl)pyrimidine + 5'-Deoxyadenosine + L-Methionine + Formate + CO (R03472, EC 4.1.99.17). Catalysed by phosphomethylpyrimidine synthase: thiC (Q4V64_25630).
7) 4-Amino-2-methyl-5-(phosphooxymethyl)pyrimidine => 4-Amino-5-hydroxymethyl-2-methylpyrimidine diphosphate. ATP + 4-Amino-2-methyl-5-(phosphooxymethyl)pyrimidine <=> ADP + 4-Amino-5-hydroxymethyl-2-methylpyrimidine diphosphate (R04509, EC 2.7.4.7). Catalysed by hydroxymethylpyrimidine/phosphomethylpyrimidine kinase: thiD (Q4V64_37605).
8) 4-Amino-5-hydroxymethyl-2-methylpyrimidine diphosphate + 2-(2-Carboxy-4-methylthiazol-5-yl)ethyl phosphate => Thiamin monophosphate. 4-Amino-5-hydroxymethyl-2-methylpyrimidine diphosphate + 2-(2-Carboxy-4-methylthiazol-5-yl)ethyl phosphate <=> Thiamin monophosphate + Diphosphate + CO2 (R10712, EC 2.5.1.3). Catalysed by thiamine-phosphate pyrophosphorylase: thiE (Q4V64_13160).
9) Thiamin monophosphate => Thiamin diphosphate. ATP + Thiamin monophosphate <=> ADP + Thiamin diphosphate (R00617, EC 2.7.4.16). Catalysed by thiamine-monophosphate kinase: Q4V64_37600.

Thiamine salvage pathway, HMP/HET => TMP (module M00899, partly present)
1) 5-(2-Hydroxyethyl)-4-methylthiazole => 4-Methyl-5-(2-phosphooxyethyl)thiazole. Reaction R04448. No gene is listed for this step.
2) New starting compound: 4-Amino-5-hydroxymethyl-2-methylpyrimidine => 4-Amino-2-methyl-5-(phosphooxymethyl)pyrimidine. ATP + 4-Amino-5-hydroxymethyl-2-methylpyrimidine <=> ADP + 4-Amino-2-methyl-5-(phosphooxymethyl)pyrimidine (R03471, EC 2.7.1.49). Catalysed by hydroxymethylpyrimidine/phosphomethylpyrimidine kinase: thiD.
3) 4-Amino-2-methyl-5-(phosphooxymethyl)pyrimidine => 4-Amino-5-hydroxymethyl-2-methylpyrimidine diphosphate. Reaction R04509 (thiD), as in step 7 of module M00895.
4) 4-Amino-5-hydroxymethyl-2-methylpyrimidine diphosphate + 4-Methyl-5-(2-phosphooxyethyl)thiazole => Thiamin monophosphate. 4-Amino-5-hydroxymethyl-2-methylpyrimidine diphosphate + 4-Methyl-5-(2-phosphooxyethyl)thiazole <=> Diphosphate + Thiamin monophosphate (R03223, EC 2.5.1.3). Catalysed by thiamine-phosphate pyrophosphorylase: thiE.

Further reactions
* Thiamin monophosphate => Thiamine. Thiamin monophosphate + H2O <=> Thiamine + Orthophosphate (R02135, EC 3.1.3.100). Catalysed by ribosome biogenesis GTPase / thiamine phosphate phosphatase: rsgA (Q4V64_34870), rsgA (Q4V64_41125).
* Thiamin diphosphate => Thiamin monophosphate. Thiamin diphosphate + H2O <=> Thiamin monophosphate + Orthophosphate (R00615, EC 3.6.1.-). Catalysed by ribosome biogenesis GTPase / thiamine phosphate phosphatase: rsgA.
* Thiamin diphosphate => Thiamin triphosphate. Thiamin diphosphate + ADP <=> Thiamin triphosphate + AMP (R11319, EC 2.7.4.3). Catalysed by adenylate kinase: Q4V64_31310.
* D-Glyceraldehyde 3-phosphate + Pyruvate => 1-Deoxy-D-xylulose 5-phosphate. Pyruvate + D-Glyceraldehyde 3-phosphate <=> 1-Deoxy-D-xylulose 5-phosphate + CO2 (R05636, EC 2.2.1.7). Catalysed by 1-deoxy-D-xylulose-5-phosphate synthase: dxs (Q4V64_39780), dxs (Q4V64_47140).
* [Enzyme]-cysteine + L-Cysteine => [Enzyme]-S-sulfanylcysteine. [Enzyme]-cysteine + L-Cysteine <=> [Enzyme]-S-sulfanylcysteine + L-Alanine (R07460, EC 2.8.1.7). Catalysed by cysteine desulfurase: Q4V64_13430, Q4V64_37060.
